Pathway: Ubiquinone and other terpenoid-quinone biosynthesis - Candidatus Bandiella euplotis
KEGG pathway bwf00130
Organism: Candidatus Bandiella euplotis (Prokaryotes > Bacteria > Alphaproteobacteria > Bandiella)
Derived from the reference map by orthology, which does not show that the pathway is active here.
Only part of this genome's gene assignments is listed here.
Class: Metabolism > Metabolism of cofactors and vitamins

Ubiquinone biosynthesis, prokaryotes, chorismate (+ polyprenyl-PP) => ubiquinol (module M00117, partly present)
1) Chorismate <=> 4-Hydroxybenzoate. Reaction R01302.
2) 4-Hydroxybenzoate + all-trans-Polyprenyl diphosphate => 4-Hydroxy-3-polyprenylbenzoate. all-trans-Polyprenyl diphosphate + 4-Hydroxybenzoate <=> 4-Hydroxy-3-polyprenylbenzoate + Diphosphate (R05000, EC 2.5.1.39). Catalysed by 4-hydroxybenzoate polyprenyltransferase: Bandiella_00240.
3) 4-Hydroxy-3-polyprenylbenzoate => 2-Polyprenylphenol. Reaction R04985.
4) 2-Polyprenylphenol => 2-Polyprenyl-6-hydroxyphenol. Reaction R08768.
5) 2-Polyprenyl-6-hydroxyphenol => 2-Polyprenyl-6-methoxyphenol. 2-Polyprenyl-6-hydroxyphenol + S-Adenosyl-L-methionine <=> 2-Polyprenyl-6-methoxyphenol + S-Adenosyl-L-homocysteine (R08769, EC 2.1.1.222). Catalysed by 2-polyprenyl-6-hydroxyphenyl methylase / 3-demethylubiquinone-9 3-methyltransferase: Bandiella_00529.
6) 2-Polyprenyl-6-methoxyphenol => 2-Methoxy-6-all-trans-polyprenyl-1,4-benzoquinol. Reaction R12658.
7) 2-Methoxy-6-all-trans-polyprenyl-1,4-benzoquinol => 5-Methoxy-2-methyl-3-(all-trans-polyprenyl)benzene-1,4-diol. S-Adenosyl-L-methionine + 2-Methoxy-6-all-trans-polyprenyl-1,4-benzoquinol <=> S-Adenosyl-L-homocysteine + 5-Methoxy-2-methyl-3-(all-trans-polyprenyl)benzene-1,4-diol (R09737, EC 2.1.1.201). Catalysed by demethylmenaquinone methyltransferase / 2-methoxy-6-polyprenyl-1,4-benzoquinol methylase: Bandiella_00939.
8) 5-Methoxy-2-methyl-3-(all-trans-polyprenyl)benzene-1,4-diol => 3-Demethylubiquinol. 5-Methoxy-2-methyl-3-(all-trans-polyprenyl)benzene-1,4-diol + Reduced acceptor + Oxygen <=> 3-Demethylubiquinol + Acceptor + H2O (R12067, EC 1.14.99.60). Catalysed by 3-demethoxyubiquinol 3-hydroxylase: Bandiella_00071.
9) 3-Demethylubiquinol => Ubiquinol. S-Adenosyl-L-methionine + 3-Demethylubiquinol <=> S-Adenosyl-L-homocysteine + Ubiquinol (R12657, EC 2.1.1.64). Catalysed by 2-polyprenyl-6-hydroxyphenyl methylase / 3-demethylubiquinone-9 3-methyltransferase: Bandiella_00529.

Further reactions
- Demethylmenaquinol => Menaquinol. Demethylmenaquinol + S-Adenosyl-L-methionine <=> Menaquinol + S-Adenosyl-L-homocysteine (R09736, EC 2.1.1.163). Catalysed by demethylmenaquinone methyltransferase / 2-methoxy-6-polyprenyl-1,4-benzoquinol methylase: Bandiella_00939.
- Links 2-Polyprenyl-3-methyl-6-methoxy-1,4-benzoquinone and 2-Polyprenyl-3-methyl-5-hydroxy-6-methoxy-1,4-benzoquinone. 2-Polyprenyl-3-methyl-6-methoxy-1,4-benzoquinone + Reduced acceptor + Oxygen <=> 2-Polyprenyl-3-methyl-5-hydroxy-6-methoxy-1,4-benzoquinone + Acceptor + H2O (R08775, EC 1.14.13.-). Catalysed by 3-demethoxyubiquinol 3-hydroxylase: Bandiella_00071.
- 2-Polyprenyl-6-methoxy-1,4-benzoquinone + S-Adenosyl-L-methionine <=> 2-Polyprenyl-3-methyl-6-methoxy-1,4-benzoquinone + S-Adenosyl-L-homocysteine (R08774). Catalysed by demethylmenaquinone methyltransferase / 2-methoxy-6-polyprenyl-1,4-benzoquinol methylase: Bandiella_00939.
